AGORA2 Pantoea agglomerans P10c: Exchange/demand reaction
Organism: Pantoea agglomerans P10c
180 reactions and 102 genes.
Reactions are grouped by the subsystem they have in other AGORA2 strains.

- ATP + H2O → ADP + H+ + phosphate in the cytoplasm. Demand for ATP, Cytosolic, no gene assigned. MetaNetX MNXR892.
- → DNA replication in the cytoplasm. DNA replication, encoded by Pantoea_agglomerans_P10c__.RAST.CDS.4015 and Pantoea_agglomerans_P10c__.RAST.CDS.1469 and (Pantoea_agglomerans_P10c__.RAST.CDS.2130 or Pantoea_agglomerans_P10c__.RAST.CDS.4295) and unknown gene and Pantoea_agglomerans_P10c__.RAST.CDS.2433 and (Pantoea_agglomerans_P10c__.RAST.CDS.4209 or Pantoea_agglomerans_P10c__.RAST.CDS.1470) and Pantoea_agglomerans_P10c__.RAST.CDS.2878 and unknown gene and Pantoea_agglomerans_P10c__.RAST.CDS.2336 and Pantoea_agglomerans_P10c__.RAST.CDS.1684 and unknown gene and Pantoea_agglomerans_P10c__.RAST.CDS.1574 and Pantoea_agglomerans_P10c__.RAST.CDS.858 and Pantoea_agglomerans_P10c__.RAST.CDS.4154 and Pantoea_agglomerans_P10c__.RAST.CDS.1467 and Pantoea_agglomerans_P10c__.RAST.CDS.3474 and unknown genes and Pantoea_agglomerans_P10c__.RAST.CDS.831 and Pantoea_agglomerans_P10c__.RAST.CDS.836 and unknown genes and Pantoea_agglomerans_P10c__.RAST.CDS.1294.
- → Protein biosynthesis in the cytoplasm. Protein biosynthesis, encoded by Pantoea_agglomerans_P10c__.RAST.CDS.1032 and Pantoea_agglomerans_P10c__.RAST.CDS.1881 and Pantoea_agglomerans_P10c__.RAST.CDS.4351 and Pantoea_agglomerans_P10c__.RAST.CDS.2367 and Pantoea_agglomerans_P10c__.RAST.CDS.1048 and Pantoea_agglomerans_P10c__.RAST.CDS.1035 and Pantoea_agglomerans_P10c__.RAST.CDS.939 and Pantoea_agglomerans_P10c__.RAST.CDS.2134 and Pantoea_agglomerans_P10c__.RAST.CDS.937 and Pantoea_agglomerans_P10c__.RAST.CDS.1780 and Pantoea_agglomerans_P10c__.RAST.CDS.1036 and Pantoea_agglomerans_P10c__.RAST.CDS.1026 and Pantoea_agglomerans_P10c__.RAST.CDS.1781 and Pantoea_agglomerans_P10c__.RAST.CDS.1040 and Pantoea_agglomerans_P10c__.RAST.CDS.1021 and Pantoea_agglomerans_P10c__.RAST.CDS.4491 and Pantoea_agglomerans_P10c__.RAST.CDS.3952 and Pantoea_agglomerans_P10c__.RAST.CDS.1083 and Pantoea_agglomerans_P10c__.RAST.CDS.857 and Pantoea_agglomerans_P10c__.RAST.CDS.1810 and Pantoea_agglomerans_P10c__.RAST.CDS.1018 and Pantoea_agglomerans_P10c__.RAST.CDS.2731 and Pantoea_agglomerans_P10c__.RAST.CDS.1621 and Pantoea_agglomerans_P10c__.RAST.CDS.936 and Pantoea_agglomerans_P10c__.RAST.CDS.3089 and Pantoea_agglomerans_P10c__.RAST.CDS.1028 and (Pantoea_agglomerans_P10c__.RAST.CDS.1293 or Pantoea_agglomerans_P10c__.RAST.CDS.2327) and Pantoea_agglomerans_P10c__.RAST.CDS.1484 and Pantoea_agglomerans_P10c__.RAST.CDS.3088 and Pantoea_agglomerans_P10c__.RAST.CDS.4148 and Pantoea_agglomerans_P10c__.RAST.CDS.1037 and Pantoea_agglomerans_P10c__.RAST.CDS.1017 and unknown gene and Pantoea_agglomerans_P10c__.RAST.CDS.4360 and Pantoea_agglomerans_P10c__.RAST.CDS.2435 and Pantoea_agglomerans_P10c__.RAST.CDS.2702 and Pantoea_agglomerans_P10c__.RAST.CDS.1033 and Pantoea_agglomerans_P10c__.RAST.CDS.1620 and Pantoea_agglomerans_P10c__.RAST.CDS.1008 and Pantoea_agglomerans_P10c__.RAST.CDS.1840 and Pantoea_agglomerans_P10c__.RAST.CDS.3183 and Pantoea_agglomerans_P10c__.RAST.CDS.1485 and Pantoea_agglomerans_P10c__.RAST.CDS.1030 and unknown gene and Pantoea_agglomerans_P10c__.RAST.CDS.1025 and Pantoea_agglomerans_P10c__.RAST.CDS.1015 and Pantoea_agglomerans_P10c__.RAST.CDS.1029 and Pantoea_agglomerans_P10c__.RAST.CDS.1342 and Pantoea_agglomerans_P10c__.RAST.CDS.3090 and unknown gene and Pantoea_agglomerans_P10c__.RAST.CDS.1042 and Pantoea_agglomerans_P10c__.RAST.CDS.4348 and Pantoea_agglomerans_P10c__.RAST.CDS.2114 and Pantoea_agglomerans_P10c__.RAST.CDS.1341 and Pantoea_agglomerans_P10c__.RAST.CDS.1027 and Pantoea_agglomerans_P10c__.RAST.CDS.2868 and Pantoea_agglomerans_P10c__.RAST.CDS.3635 and Pantoea_agglomerans_P10c__.RAST.CDS.1038 and Pantoea_agglomerans_P10c__.RAST.CDS.3086 and Pantoea_agglomerans_P10c__.RAST.CDS.2326 and Pantoea_agglomerans_P10c__.RAST.CDS.1989 and Pantoea_agglomerans_P10c__.RAST.CDS.1019 and Pantoea_agglomerans_P10c__.RAST.CDS.3648 and Pantoea_agglomerans_P10c__.RAST.CDS.1622 and Pantoea_agglomerans_P10c__.RAST.CDS.1023 and Pantoea_agglomerans_P10c__.RAST.CDS.1024 and Pantoea_agglomerans_P10c__.RAST.CDS.1034 and Pantoea_agglomerans_P10c__.RAST.CDS.1041 and Pantoea_agglomerans_P10c__.RAST.CDS.1991 and Pantoea_agglomerans_P10c__.RAST.CDS.1039 and Pantoea_agglomerans_P10c__.RAST.CDS.3091 and Pantoea_agglomerans_P10c__.RAST.CDS.1472 and Pantoea_agglomerans_P10c__.RAST.CDS.1809 and unknown gene and Pantoea_agglomerans_P10c__.RAST.CDS.1022 and Pantoea_agglomerans_P10c__.RAST.CDS.1049 and Pantoea_agglomerans_P10c__.RAST.CDS.4237.
- → RNA transcription in the cytoplasm. RNA transcription, encoded by Pantoea_agglomerans_P10c__.RAST.CDS.1836 and unknown gene and Pantoea_agglomerans_P10c__.RAST.CDS.1623 and Pantoea_agglomerans_P10c__.RAST.CDS.860 and Pantoea_agglomerans_P10c__.RAST.CDS.1473 and Pantoea_agglomerans_P10c__.RAST.CDS.1016 and Pantoea_agglomerans_P10c__.RAST.CDS.852 and Pantoea_agglomerans_P10c__.RAST.CDS.4275 and unknown genes and Pantoea_agglomerans_P10c__.RAST.CDS.4074 and Pantoea_agglomerans_P10c__.RAST.CDS.4349 and Pantoea_agglomerans_P10c__.RAST.CDS.1624.
Boundary reactions, cytoplasm, leaves the system: 2-(Hydroxymethyl)phenol; 4-Hydroxy-benzyl alcohol; 5-deoxyribose; 5-Methylthio-D-ribose; Hydroquinone.
Boundary reactions, cytoplasm, both ways: 4,5-dihydroxy-2,3-pentanedione; Produced biomass.
Boundary reactions, extracellular, both ways: (S)-propane-1,2-diol; meso-2,6-Diaminoheptanedioate; 2-Dehydro-3-deoxy-D-gluconate; 2-Hydroxyphenylacetate; 4-Aminobutanoate; L-cysteate(1-); Acetate; Acetaldehyde; N-acetyl-D-glucosamine; (R)-Acetoin; Adenosine; Adenosylcobalamin; 2-Oxoglutarate; D-alanine; L-alanyl-L-aspartate; L-alanyl-L-glutamine; L-alanyl-L-glutamate; L-alanylglycine; L-alanyl-L-histidine; L-alanyl-L-leucine; L-alanyl-L-threonine; Allantoin; L-arabinose; Arbutin; L-arginine; arsenite; arsenate; L-aspartate; butanesulfonate; benzoate; Benzamide; calcium(2+); Cob(I)alamin; Cob(II)alamin; Cadmium; cellobiose; L-cysteinylglycine; Choline; Citrate; Chloride; Carbon dioxide; Co2+; cytosine; Cu2+; Cyanate; Cytidine; 2-deoxyadenosine; Deoxycytidine; Deoxyguanosine; Diacetyl; Deoxyinosine; 2-deoxy-D-ribose; Deoxyuridine; Ethanolamine; ethanesulfonate; Ethanol; Fe2+; Fe3+; Ferrichrome; Formate; D-Fructose; L-Fucose 1-phosphate; Fumarate; D-Glucose 6-phosphate; D-Galactose; D-Galactarate; D-Galactonate; galactitol; D-Galacturonate; D-Glucosamine; glycolaldehyde; D-glucose; D-gluconate; D-glucarate(2-); D-glucuronate; L-glutamine; L-glutamate; Glycine; Glycyl-L-asparagine; Glycyl-L-aspartate; glycine betaine; Glycerol; Glycerol 3-phosphate; Gly-Cys; Glycyl-L-glutamine; Glycyl-L-glutamate; Glycylleucine; Glycyl-L-methionine; Glycylphenylalanine; Glycylproline; Glycyl-L-tyrosine; Guanosine; proton; Water; Hexadecanoate (n-C16:0); hexanesulfonate; Hg2+; L-histidine; Hypoxanthine; L-isoleucine; myo-inositol; Inosine; Isethionic acid; potassium; D-lactate; L-lactate; L-leucine; L-lysine; L-malate; Maltose; Maltohexaose; maltotriose; D-Mannose; D-Mannose 6-phosphate; D-Methionine; L-methionine; L-methionyl-L-alanine; L-methionine-R-sulfoxide; L-Methionine Sulfoxide; magnesium; Mn2+; D-Mannitol; 3-(n-Morpholino)Propanesulfonic Acid; Menaquinone 7; methanesulfonate; Sodium; Ammonium; NMN; Nitrite; Nitrate; O2; octadecanoate (n-C18:0); Ornithine; oxalate(2-); Lead; L-phenylalanine; Protoheme; hydrogenphosphate; (R)-Pantothenate; Diphosphate; Phenylpropanoate; L-proline; Putrescine; D-ribose; L-Rhamnose; Salicin; D-glucitol; D-serine; L-serine; Siroheme.
Boundary reactions, extracellular, both ways: sulfate; Spermidine; Succinate; Sucrose; sulfoacetate; Taurine; Thiamin; Thymidine; Trehalose; L-tryptophan; thiosulfate(2-); tetradecanoate (n-C14:0); L-tyrosine; uracil; Uridine; L-valine; Xanthine; aldehydo-D-xylose; Zinc.